Pyruvate metabolism in Staphylococcus xylosus DMB3 Bh1
Subsystem of AGORA2 Staphylococcus xylosus DMB3 Bh1, a genome-scale metabolic model of Staphylococcus xylosus DMB3 Bh1, version 2.01. It holds 19 reactions and 30 genes.

reaction | equation | compartment | EC | gene rule | PMID
AACGLYDH: aldehyde dehydrogenase (aminoacetaldehyde, nad[c]) | Aminoacetaldehyde + H2O + NAD+ ⇌ Glycine + 2 H+ + NADH | cytosol | 1.2.1.3 | g.245259.CDS.943 or g.245259.CDS.908 or g.245259.CDS.362 or g.245259.CDS.2225 or g.245259.CDS.500 | -
AKGS: 2-Oxogluterate synthase | CO2 + NADH + Succinyl-CoA → 2-Oxoglutarate + CoA + NAD+ | cytosol | 1.2.4.2, 1.8.1.4, 2.3.1.61 | g.245259.CDS.1901 or g.245259.CDS.1384 | -
ALCD19: alcohol dehydrogenase (glycerol) | D-Glyceraldehyde + H+ + NADH ⇌ Glycerol + NAD+ | cytosol | 1.1.1.1 | g.245259.CDS.2096 or g.245259.CDS.770 | -
DHAPT: Dihydroxyacetone phosphotransferase | glycerone + Phosphoenolpyruvate → Dihydroxyacetone phosphate + Pyruvate | cytosol | 2.7.1.121 | g.245259.CDS.2026 or g.245259.CDS.2026 or g.245259.CDS.2297 or g.245259.CDS.2145 | -
PFL: pyruvate formate lyase | CoA + Pyruvate → Acetyl-CoA + Formate | cytosol | 2.3.1.54 | g.245259.CDS.304 or g.245259.CDS.425 | -
ACCOACL: Acetyl-CoA:carbon-dioxide ligase (ADP-forming) | Acetyl-CoA + Carboxybiotin-carboxyl-carrier protein → Holocarboxylase (biotin covalent bound to Lys residue of apoC) + Malonyl-CoA | cytosol | 6.4.1.2 | g.245259.CDS.1565 and g.245259.CDS.1097 | -
PTAr: phosphotransacetylase | Acetyl-CoA + phosphate ⇌ Acetyl phosphate + CoA | cytosol | 2.3.1.8 | g.245259.CDS.2399 or g.245259.CDS.1684 | -
ACKr: acetate kinase | Acetate + ATP ⇌ Acetyl phosphate + ADP | cytosol | 2.7.2.1 | g.245259.CDS.1137 | -
ACYP_2: acylphosphatase (2) | Acetyl phosphate + H2O → Acetate + H+ + phosphate | cytosol | 3.6.1.7 | g.245259.CDS.1613 | -
PPIACPT: Pyrophosphate:acetate phosphotransferase | Acetate + Diphosphate → Acetyl phosphate + phosphate | cytosol | - | g.245259.CDS.2451 | -
POX: pyruvate oxidase | H2O + Pyruvate + Ubiquinone-8 → Acetate + CO2 + Ubiquinol-8 | cytosol | 1.2.2.2 | g.245259.CDS.136 or g.245259.CDS.136 | -
PYRDC: pyruvate decarboxylase | H+ + Pyruvate → Acetaldehyde + CO2 | cytosol | 4.1.1.1 | g.245259.CDS.75 or g.245259.CDS.75 | -
GLYOX: Hydroxyacylglutathione Hydrolase | H2O + (R)-S-lactoylglutathionate(1-) → Reduced glutathione + H+ + D-lactate | cytosol | 3.1.2.6 | g.245259.CDS.1259 | -
LCADi: Lactaldehyde Dehydrogenase | H2O + (S)-lactaldehyde + NAD+ → 2 H+ + L-lactate + NADH | cytosol | 1.2.1.22 | g.245259.CDS.663 or g.245259.CDS.601 | -
LACL: S lactate acetaldehyde lyase formate forming | L-lactate → Acetaldehyde + Formate | cytosol | - | g.245259.CDS.170 | -
L_LACD: L-Lactate dehydrogenase, irreversible | 2 Ferricytochrome c + L-lactate → 2 Ferrocytochrome C + 2 H+ + Pyruvate | cytosol | - | g.245259.CDS.237 or g.245259.CDS.1873 | -
L_LACD2: L-Lactate dehydrogenase (ubiquinone) | L-lactate + Ubiquinone-8 → Pyruvate + Ubiquinol-8 | cytosol | 1.1.2.3 | g.245259.CDS.1873 or g.245259.CDS.237 | -
L_LACD3: L-Lactate dehydrogenase (menaquinone) | L-lactate + Menaquinone 8 → Menaquinol 8 + Pyruvate | cytosol | 1.1.2.3 | g.245259.CDS.237 or g.245259.CDS.1873 | -
ME2: Malic Enzyme (NADP) | L-malate + NADP+ → CO2 + NADPH + Pyruvate | cytosol | 1.1.1.40 | g.245259.CDS.1870 | -

Genes: g.245259.CDS.943, g.245259.CDS.908, g.245259.CDS.362, g.245259.CDS.2225, g.245259.CDS.500, g.245259.CDS.1565, g.245259.CDS.1097, g.245259.CDS.1137, g.245259.CDS.1613, g.245259.CDS.1901, g.245259.CDS.1384, g.245259.CDS.2096, g.245259.CDS.770, g.245259.CDS.2026, g.245259.CDS.2297, g.245259.CDS.2145, g.245259.CDS.1259, g.245259.CDS.170, g.245259.CDS.663, g.245259.CDS.601, g.245259.CDS.237, g.245259.CDS.1873, g.245259.CDS.1870, g.245259.CDS.304, g.245259.CDS.425, g.245259.CDS.136, g.245259.CDS.2451, g.245259.CDS.2399, g.245259.CDS.1684, g.245259.CDS.75